# Fatty acid degradation - Mannheimia glucosida
KEGG pathway mglu00071
Organism: Mannheimia glucosida (Prokaryotes > Bacteria > other Gammaproteobacteria > Mannheimia)
Genes are placed on KEGG's reference pathway by orthology. The organism may not use every step.
Only part of this genome's gene assignments is listed here.
Class: Metabolism > Lipid metabolism

Reactions
Hexadecanoic acid <=> Palmitoyl-CoA. ATP + Hexadecanoic acid + CoA <=> AMP + Palmitoyl-CoA + Diphosphate (R01280, EC 6.2.1.3). Catalysed by long-chain-fatty-acid---CoA ligase: fadD (ACJ7Z2_06400).
Primary alcohol <=> Aldehyde. Primary alcohol + NAD+ <=> Aldehyde + NADH + H+ (R00623, EC 1.1.1.1). Catalysed by acetaldehyde dehydrogenase / alcohol dehydrogenase: adhE (ACJ7Z2_09975).

Modules complete in this genome
beta-Oxidation, acyl-CoA synthesis (M00086)
